Pyrimidine degradation in Paraflavitalea soli 5GH32-13

Genome GCF_003555545.1 (Bacteroidota); 5 of 7 orthologous groups present.

- SsuD, Pyrimidine monooxygenase RutA (COG2141; EC 1.14.99.46): D3H65_RS01455 (WP_119048555.1, 317 aa), D3H65_RS06610 (WP_119049501.1, 340 aa), D3H65_RS10175 (WP_119050206.1, 340 aa), D3H65_RS23350 (WP_119052627.1, 342 aa)
  (1) uracil + FMNH2 + NADH + O2 = (Z)-3-ureidoacrylate + FMN + NAD(+) + H2O + H(+). (2) thymine + FMNH2 + NADH + O2 = (Z)-2-methylureidoacrylate + FMN + NAD(+) + H2O + H(+)
- RidA, Enamine deaminase RidA (COG0251; EC 3.5.99.10): D3H65_RS00825 (WP_119054338.1, 156 aa), D3H65_RS20580 (WP_119052117.1, 172 aa), D3H65_RS21715 (WP_119052331.1, 151 aa), D3H65_RS22725 (WP_119052514.1, 130 aa), D3H65_RS24930 (WP_119052906.1, 126 aa), D3H65_RS30260 (WP_211345574.1, 143 aa), D3H65_RS30350 (WP_119053907.1, 160 aa), D3H65_RS32410 (WP_119054280.1, 138 aa)
  (1) 2-iminobutanoate + H2O = 2-oxobutanoate + NH4(+). (2) 2-iminopropanoate + H2O = pyruvate + NH4(+)
- NfnB, Malonic semialdehyde reductase (COG0778; EC 1.1.1.298): D3H65_RS05295 (WP_119049264.1, 192 aa), D3H65_RS07370 (WP_119049642.1, 198 aa)
  3-hydroxypropanoate + NADP(+) = 3-oxopropanoate + NADPH + H(+)
- YdfG, 3-hydroxy acid dehydrogenase (COG4221; 1.1.1.298;EC 1.1.1.381): D3H65_RS07025 (WP_119049578.1, 278 aa), D3H65_RS09470 (WP_119050076.1, 280 aa), D3H65_RS11275 (WP_119050412.1, 288 aa), D3H65_RS21190 (WP_119052231.1, 262 aa), D3H65_RS29275 (WP_119053703.1, 253 aa), D3H65_RS30320 (WP_119053901.1, 267 aa)
  3-hydroxypropanoate + NADP(+) = 3-oxopropanoate + NADPH + H(+); L-allo-threonine + NADP(+) = aminoacetone + CO2 + NADPH
- RutF, NADH-flavin reductase (COG1853; EC 1.5.1.42): D3H65_RS21930 (WP_119052371.1, 293 aa)
  FMNH2 + NAD(+) = FMN + NADH + 2 H(+)
Not found in this genome: PncA (COG1335), UraA (COG2233)
